Organism: Oryza longistaminata

Inferred computationally, by protein orthology, from the curated rice pathway; names of forms and residue numbers follow that pathway's proteins.

Steps:

Step 1: ent-sandaracopimaradiene synthase
Equation: ent-copalyl diphosphate → ent-sandaracopimaradiene + PPi
Location: plastid stroma
Catalyst: KN539987.1_FG004, carbon-oxygen lyase activity, acting on phosphates (EC 4.2.3)
Where:
  ent-copalyl diphosphate = 5beta,9alpha,10alpha-labda-8(20),13-dien-15-yl diphosphate
  ent-sandaracopimaradiene = ent-sandaracopimara-8(14),15-diene

Members (1): KN539987.1_FG004

Pathway: Oryzalexin A-F biosynthesis
Plant Reactome R-OLO-1119371; GO: diterpene phytoalexin biosynthetic process (GO:0051502)

Part of: Secondary metabolism